Pathway: Terpenoid backbone biosynthesis - Spiroplasma melliferum
KEGG pathway smei00900
Organism: Spiroplasma melliferum (Prokaryotes > Bacteria > Mycoplasmatota > Spiroplasma)
The steps and any description are KEGG's general ones. This genome's genes are matched to them by orthology.
Only part of this genome's gene assignments is listed here.
Class: Metabolism > Metabolism of terpenoids and polyketides

Reactions
- 4-(Cytidine 5'-diphospho)-2-C-methyl-D-erythritol => 2-Phospho-4-(cytidine 5'-diphospho)-2-C-methyl-D-erythritol. 4-(Cytidine 5'-diphospho)-2-C-methyl-D-erythritol + ATP <=> 2-Phospho-4-(cytidine 5'-diphospho)-2-C-methyl-D-erythritol + ADP (R05634, EC 2.7.1.148). Catalysed by 4-diphosphocytidyl-2-C-methyl-D-erythritol kinase: SRED_003009.
- 2-Phospho-4-(cytidine 5'-diphospho)-2-C-methyl-D-erythritol => 2-C-Methyl-D-erythritol 2,4-cyclodiphosphate. 2-Phospho-4-(cytidine 5'-diphospho)-2-C-methyl-D-erythritol <=> 2-C-Methyl-D-erythritol 2,4-cyclodiphosphate + CMP (R05637, EC 4.6.1.12). Catalysed by 2-C-methyl-D-erythritol 2,4-cyclodiphosphate synthase: SRED_001927.
